Chorismate biosynthesis in Parasutterella muris

Class: Metabolic intermediate biosynthesis. Proteins placed by automatic annotation (unreviewed entries).

Sub-pathway: chorismate from D-erythrose 4-phosphate and phosphoenolpyruvate
Step 1 of 7: 3-deoxy-7-phosphoheptulonate synthase (EC 2.5.1.54). Genes: E5987_06895 (A0A6L6YHT8), aroG (E5987_11575, A0A6L6YLR6)
  D-erythrose 4-phosphate + phosphoenolpyruvate + H2O = 7-phospho-2-dehydro-3-deoxy-D-arabino-heptonate + phosphate [RHEA:14717]
Step 2 of 7: 3-dehydroquinate synthase (EC 4.2.3.4). Genes: aroB (E5987_08080, A0A6L6YHF5)
  7-phospho-2-dehydro-3-deoxy-D-arabino-heptonate = 3-dehydroquinate + phosphate [RHEA:21968]
Step 3 of 7: 3-dehydroquinate dehydratase (EC 4.2.1.10). Genes: aroQ (E5987_07100, A0A6L6YGY2), aroD (E5987_07840, A0A6L6YHL7)
  3-dehydroquinate = 3-dehydroshikimate + H2O [RHEA:21096]
Step 4 of 7: shikimate dehydrogenase (NADP(+)) (EC 1.1.1.25). Genes: aroE (E5987_07075, A0A6L6YGZ7)
  shikimate + NADP(+) = 3-dehydroshikimate + NADPH + H(+) [RHEA:17737]
Step 5 of 7: shikimate kinase (EC 2.7.1.71). Genes: aroK (E5987_08075, A0A6L6YIH3)
  shikimate + ATP = 3-phosphoshikimate + ADP + H(+) [RHEA:13121]
Step 6 of 7: 3-phosphoshikimate 1-carboxyvinyltransferase (EC 2.5.1.19). Genes: aroA (E5987_02180, A0A6L6YEL2)
  3-phosphoshikimate + phosphoenolpyruvate = 5-O-(1-carboxyvinyl)-3-phosphoshikimate + phosphate [RHEA:21256]
Step 7 of 7: chorismate synthase (EC 4.2.3.5). Genes: aroC (E5987_08940, A0A6L6YHT0)
  5-O-(1-carboxyvinyl)-3-phosphoshikimate = chorismate + phosphate [RHEA:21020]
